beta-Lactam resistance - Kosakonia styphnolobii
KEGG pathway ksy01501
Organism: Kosakonia styphnolobii (Prokaryotes > Bacteria > Enterobacteria > Kosakonia)
Projected from a reference pathway through KEGG orthologs, so not all of it need apply to this organism.
Only part of this genome's gene assignments is listed here.
Class: Human Diseases > Drug resistance: antimicrobial

## Interactions and regulation (reference wiring, genes placed by orthology)
  Key: -> activation, -| inhibition, => induced expression, =| repressed expression, --- binding, -+- dissociation, ..> indirect effect, -/- lost interaction, ... state change.
  beta-Lactam antibiotics -| mrcA; mrdA
  beta-Lactam antibiotics -> oppF (indirect effect)

## Genes
  mrcA (Q5705_05200): penicillin-binding protein 1A [K05366; EC 2.4.99.28, 3.4.16.4]
  mrdA (Q5705_06985): penicillin-binding protein 2 [K05515; EC 3.4.16.4]
  oppF (Q5705_18315): oligopeptide transport system ATP-binding protein [K10823]
